L-homocysteine biosynthesis in Rhodoplanes roseus

Class: Amino-acid biosynthesis. Proteins placed by automatic annotation (unreviewed entries).

Sub-pathway: L-homocysteine from S-adenosyl-L-homocysteine
Step 1 of 1: adenosylhomocysteinase (EC 3.13.2.1). Genes: ahcY (CH341_28990, A0A327KGC0)
  S-adenosyl-L-homocysteine + H2O = L-homocysteine + adenosine [RHEA:21708]
